Organism: Weissella halotolerans DSM 20190. Proteins placed by automatic annotation (unreviewed entries).

Sub-pathway: ppGpp from GTP
Step 1 of 2: GTP diphosphokinase (EC 2.7.6.5). Genes: IV68_GL000168 (A0A0R2G860)
  GTP + ATP = guanosine 3'-diphosphate 5'-triphosphate + AMP [RHEA:22088]

Not placed at a step:
Other members. Genes: IV68_GL000467 (A0A0R2G1F5)

Pathway: ppGpp biosynthesis (purine metabolism) in Weissella halotolerans DSM 20190.
